A KEGG organism pathway
Organism: Streptococcus pasteurianus (Prokaryotes > Bacteria > Bacilli > Streptococcus)
The steps and any description are KEGG's general ones. This genome's genes are matched to them by orthology.

## Genes
  nth (SGPB_0689): endonuclease III [K10773; EC 3.2.2.-, 4.2.99.18]
  ung (SGPB_0838): uracil-DNA glycosylase [K03648; EC 3.2.2.27]
  mutY (SGPB_1750): A/G-specific adenine glycosylase [K03575; EC 3.2.2.31]
  mutM (SGPB_1501): formamidopyrimidine-DNA glycosylase [K10563; EC 3.2.2.23, 4.2.99.18]
  tag (SGPB_1015): DNA-3-methyladenine glycosylase I [K01246; EC 3.2.2.20]
  xthA (SGPB_1548): exodeoxyribonuclease III [K01142; EC 3.1.11.2]
  polA (SGPB_1902): DNA polymerase I [K02335; EC 2.7.7.7]
  recJ (SGPB_0675): single-stranded-DNA-specific exonuclease [K07462; EC 3.1.-.-]
  ligA (SGPB_0646): NAD+-dependent DNA ligase [K01972; EC 6.5.1.2]

Name of this pathway: Base excision repair - Streptococcus pasteurianus
KEGG pathway stb03410
Class: Genetic Information Processing > Replication and repair

Base excision repair (BER) is the predominant DNA damage repair pathway for the processing of small base lesions, derived from oxidation and alkylation damages. BER is normally defined as DNA repair initiated by lesion-specific DNA glycosylases and completed by either of the two sub-pathways: short-patch BER where only one nucleotide is replaced and long-patch BER where 2-13 nucleotides are replaced. Each sub-pathway of BER relies on the formation of protein complexes that assemble at the site of the DNA lesion and facilitate repair in a coordinated fashion. This process of complex formation appears to provide an increase in specificity and efficiency to the BER pathway, thereby facilitating the maintenance of genome integrity by preventing the accumulation of highly toxic repair intermediates.
